CTP biosynthesis via de novo pathway in Colletotrichum sidae

Class: Pyrimidine metabolism. Proteins placed by automatic annotation (unreviewed entries).

Sub-pathway: CTP from UDP
Step 2 of 2: CTP synthase (glutamine hydrolyzing) (EC 6.3.4.2). Genes: pyr-7 (C8034_v012063, A0A4R8T0P1)
  UTP + L-glutamine + ATP + H2O = CTP + L-glutamate + ADP + phosphate + 2 H(+) [RHEA:26426]
